One subsystem of EMBL GEMs Lawsonella clevelandensis X1036, a genome-scale metabolic model of Lawsonella clevelandensis X1036: 3 reactions.
The model file names no subsystems; reactions are grouped by the subsystem or pathway that their identifiers have in BiGG, VMH, KEGG or MetaCyc, so a group may be only a fragment of its pathway.

- H+ + NADPH + O2 + Stearoyl-CoA (n-C18:0CoA) => 2 H2O + NADP+ + Octadecenoyl-CoA (n-C18:1CoA) in the cytosol. Stearoyl CoA desaturase  n C180CoA   n C181CoA (EC 1.14.19.1), no gene assigned.
- ATP + 9 CoA + 7 FAD + 8 H2O + 8 NAD+ + Octadecenoate (n-C18:1) => 9 Acetyl-CoA + AMP + 7 FADH2 + 8 H+ + 8 NADH + Diphosphate in the cytosol. FAO10, no gene assigned.
- Decanoate (n-C10:0) + 3 H+ + Malonyl-CoA + 2 NADPH => CO2 + CoA + Dodecanoate (n-C12:0) + H2O + 2 NADP+ in the cytosol. Fatty acid synthase  n C120 (EC 2.3.1.85), no gene assigned.

Subsystem: Fatty Acid Metabolism